Methylglyoxal degradation in Psilocybe cf. subviscida

Class: Secondary metabolite metabolism. Proteins placed by automatic annotation (unreviewed entries).

Sub-pathway: (R)-lactate from methylglyoxal
Step 1 of 2: lactoylglutathione lyase (EC 4.4.1.5). Genes: D9619_011621 (A0A8H5BSW2)
  (R)-S-lactoylglutathione = methylglyoxal + glutathione [RHEA:19069]
Step 2 of 2: hydroxyacylglutathione hydrolase (EC 3.1.2.6). Genes: D9619_005853 (A0A8H5BXX4)
  an S-(2-hydroxyacyl)glutathione + H2O = a 2-hydroxy carboxylate + glutathione + H(+) [RHEA:21864]
